L-valine degradation in Streptomyces candidus

Class: Amino-acid degradation. Proteins placed by automatic annotation (unreviewed entries).

Member: valine dehydrogenase (NAD(+)) (EC 1.4.1.23). Genes: HNQ79_003622 (A0A7X0HGC9)
  L-valine + NAD(+) + H2O = 3-methyl-2-oxobutanoate + NH4(+) + NADH + H(+) [RHEA:30763]
